Reactions with no subsystem in Corynebacterium vitaeruminis DSM 20294
Subsystem of EMBL GEMs Corynebacterium vitaeruminis DSM 20294, a genome-scale metabolic model of Corynebacterium vitaeruminis DSM 20294. It holds 22 reactions and 13 genes.

- H+ + NADH + Ammonium + Pyruvate → L-Alanine + H2O + NAD+ in the cytosol. L-alanine dehydrogenase (EC 1.4.1.1), encoded by WP_025253399.1.
- 0.000215957 10-Formyltetrahydrofolate + 0.497466 L-Alanine + 0.000215957 S-Adenosyl-L-methionine + 0.286451 L-Arginine + 0.233442 L-Asparagine + 0.233442 L-Aspartate + 52.4155 ATP + 0.00504062 Calcium + 0.00504062 Chloride + 0.000557809 CoA + 9.68419e-05 Co2+ + 0.129292 CTP + 0.000686609 Cu2+ + 0.0886878 L-Cysteine + 0.0253397 DATP + 0.0261638 DCTP + 0.0261638 DGTP + 0.0253397 DTTP + 0.000215957 FAD + 0.00650293 Fe2+ + 0.00756142 Fe3+ + 0.254849 L-Glutamine + 0.254849 L-Glutamate + 0.59329 Glycine + 0.208303 GTP + 47.0666 H2O + 0.0917461 L-Histidine + 0.281354 L-Isoleucine + 0.189029 Potassium + 0.436303 L-Leucine + 0.332324 L-Lysine + 0.148832 L-Methionine + 0.00840103 Magnesium + 0.000215957 5,10-Methylenetetrahydrofolate + 0.000669178 Mn2+ + 9.68419e-05 Menaquinol 8 + 0.00177318 NAD+ + 0.000432883 NADP+ + 0.179414 L-Phenylalanine + 0.214074 L-Proline + 0.000215957 Pyridoxal 5'-phosphate + 0.000215957 Riboflavin + 0.208977 L-Serine + 0.004201 Sulfate + 0.000215957 5,6,7,8-Tetrahydrofolate + 0.000215957 Thiamine diphosphate + 0.245675 L-Threonine + 0.0550478 L-Tryptophan + 0.133541 L-Tyrosine + 0.0968419 Undecaprenyl-diphospho-N-acetylmuramoyl-(N-acetylglucosamine)-L-ala-D-glu-meso-2,6-diaminopimeloyl-D-ala-D-ala + 0.139553 UTP + 0.409798 L-Valine + 0.000330231 Zinc → 52.2462 ADP + 52.2462 H+ + 52.242 Phosphate + 0.749462 Diphosphate in the cytosol. Biomass reaction, no gene assigned.
- Arsenate + Reduced thioredoxin → Arsenite + H2O + Oxidized thioredoxin in the cytosol. Arsenate reductase (thioredoxin) (EC 1.20.4.4), encoded by WP_025251791.1.
- (S)-3-Hydroxydodecanoyl-CoA ⇌ H2O + Trans Dodec 2 enoyl CoA in the cytosol. 3 hydroxyacyl CoA dehydratase  3 hydroxydodecanoyl CoA, encoded by WP_025253465.1.
- Reduced FMN + NADP+ → FMN + H+ + NADPH in the cytosol. NAD(P)H-flavin oxidoreductase (EC 1.5.1.39), encoded by WP_025252087.1.
- Oxidized glutathione + 2 H2O ⇌ 2 Reduced glutathione + Hydrogen peroxide in the extracellular space. Glutathione peroxidase, encoded by WP_025253557.1.
- H+ + Bicarbonate ⇌ Carbonic acid in the cytosol. Carboxylic acid dissociation, no gene assigned.
- Acetoacetyl-CoA + H+ + NADH ⇌ NAD+ + S 3 Hydroxybutyryl CoA in the cytosol. 3 hydroxyacyl CoA dehydrogenase  acetoacetyl CoA, encoded by WP_025251705.1 or WP_025253462.1.
- S 3 Hydroxybutyryl CoA ⇌ Crotonoyl-CoA + H2O in the cytosol. 3 hydroxyacyl CoA dehydratase  3 hydroxybutanoyl CoA, encoded by WP_025253465.1.
- 2-Hydroxyhepta-2-4-dienedioate ⇌ 2-Oxohept-3-ene-1,7-dioate in the cytosol. 2-hydroxyhepta-2,4-diene-1,7-dioate isomerase, no gene assigned.
- (S)-2-Acetolactate + H+ + NADPH → (R)-2,3-Dihydroxy-3-methylbutanoate + NADP+ in the cytosol. Acetohydroxy acid isomeroreductase (EC 1.1.1.86), encoded by WP_025252640.1.
- 3-Oxohexanoyl-CoA + CoA → Acetyl-CoA + Butanoyl-CoA in the cytosol. 3-ketoacyl-CoA thiolase (EC 2.3.1.9), encoded by WP_025252207.1.
- 3-Oxooctanoyl-CoA + CoA → Acetyl-CoA + Hexanoyl-CoA (n-C6:0CoA) in the cytosol. 3-ketoacyl-CoA thiolase (EC 2.3.1.9), encoded by WP_025252207.1.
- 3-Oxodecanoyl-CoA + CoA → Acetyl-CoA + Octanoyl-CoA (n-C8:0CoA) in the cytosol. 3-ketoacyl-CoA thiolase (EC 2.3.1.9), encoded by WP_025252207.1.
- 3-Oxododecanoyl-CoA + CoA → Acetyl-CoA + Decanoyl-CoA (n-C10:0CoA) in the cytosol. 3-ketoacyl-CoA thiolase (EC 2.3.1.9), encoded by WP_025252207.1.
- 3-Oxotetradecanoyl-CoA + CoA → Acetyl-CoA + Dodecanoyl-CoA (n-C12:0CoA) in the cytosol. 3-ketoacyl-CoA thiolase (EC 2.3.1.9), encoded by WP_025252207.1.
- 3-Oxohexadecanoyl-CoA + CoA → Acetyl-CoA + Tetradecanoyl-CoA (n-C14:0CoA) in the cytosol. 3-ketoacyl-CoA thiolase (EC 2.3.1.9), encoded by WP_025252207.1.
- Nicotinate D-ribonucleotide + Diphosphate ⇌ H+ + Nicotinate + 5-Phospho-alpha-D-ribose 1-diphosphate in the cytosol. Nicotinate phosphoribosyltransferase, encoded by WP_025253488.1.
- 3-Phospho-D-glycerate ⇌ D-Glycerate 2-phosphate in the cytosol. Phosphoglycerate mutase (EC 5.4.2.12), encoded by WP_025253356.1.
- D-Glucose 6-phosphate + H2O → D-Glucose + Phosphate in the cytosol. PPGKr (EC 3.1.3.9), encoded by WP_025252984.1.
- 2 Reduced glutathione + S-Sulfo-L-cysteine ⇌ L-Cysteine + Oxidized glutathione + H+ + Sulfite in the cytosol. SCYSSL, no gene assigned.
- L-Cysteine + H+ + NADPH → L-Alanine + Hydrogen sulfide + NADP+ in the cytosol. Cysteine lyase (nadph), encoded by WP_025251630.1.

Genes: WP_025253399.1, WP_025251791.1, WP_025251630.1, WP_025253465.1, WP_025252087.1, WP_025253557.1, WP_025251705.1, WP_025253462.1, WP_025252640.1, WP_025252207.1, WP_025253488.1, WP_025253356.1, WP_025252984.1